Organism: Enterococcus sulfureus ATCC 49903. Proteins placed by automatic annotation (unreviewed entries).

Sub-pathway: L-histidine from 5-phospho-alpha-D-ribose 1-diphosphate
Step 1 of 9: ATP phosphoribosyltransferase (EC 2.4.2.17). Genes: hisG (I573_02071, S0KM28)
  1-(5-phospho-beta-D-ribosyl)-ATP + diphosphate = 5-phospho-alpha-D-ribose 1-diphosphate + ATP [RHEA:18473]
Step 2 of 9: phosphoribosyl-ATP diphosphatase (EC 3.6.1.31). Genes: hisE (I573_02064, S0P3E4)
  1-(5-phospho-beta-D-ribosyl)-ATP + H2O = 1-(5-phospho-beta-D-ribosyl)-5'-AMP + diphosphate + H(+) [RHEA:22828]
Step 3 of 9: phosphoribosyl-AMP cyclohydrolase (EC 3.5.4.19); phosphoribosyl-ATP diphosphatase (EC 3.6.1.31). Genes: hisI (I573_02065, S0L0A9)
  1-(5-phospho-beta-D-ribosyl)-5'-AMP + H2O = 1-(5-phospho-beta-D-ribosyl)-5-[(5-phospho-beta-D-ribosylamino)methylideneamino]imidazole-4-carboxamide [RHEA:20049]
  1-(5-phospho-beta-D-ribosyl)-ATP + H2O = 1-(5-phospho-beta-D-ribosyl)-5'-AMP + diphosphate + H(+) [RHEA:22828]
Step 4 of 9: 1-(5-phosphoribosyl)-5-[(5-phosphoribosylamino)methylideneamino]imidazole-4-carboxamide isomerase (EC 5.3.1.16). Genes: hisA (I573_02067, S0NP01)
  1-(5-phospho-beta-D-ribosyl)-5-[(5-phospho-beta-D-ribosylamino)methylideneamino]imidazole-4-carboxamide = 5-[(5-phospho-1-deoxy-D-ribulos-1-ylimino)methylamino]-1-(5-phospho-beta-D-ribosyl)imidazole-4-carboxamide [RHEA:15469]
Step 5 of 9: imidazole glycerol-phosphate synthase (EC 4.3.2.10). Genes: hisF (I573_02066, S0KM31)
  5-[(5-phospho-1-deoxy-D-ribulos-1-ylimino)methylamino]-1-(5-phospho-beta-D-ribosyl)imidazole-4-carboxamide + L-glutamine = D-erythro-1-(imidazol-4-yl)glycerol 3-phosphate + 5-amino-1-(5-phospho-beta-D-ribosyl)imidazole-4-carboxamide + L-glutamate + H(+) [RHEA:24793]
Step 5 of 9: imidazole glycerol-phosphate synthase (EC 4.3.2.10); glutaminase (EC 3.5.1.2). Genes: hisH (I573_02068, S0NYE9)
  5-[(5-phospho-1-deoxy-D-ribulos-1-ylimino)methylamino]-1-(5-phospho-beta-D-ribosyl)imidazole-4-carboxamide + L-glutamine = D-erythro-1-(imidazol-4-yl)glycerol 3-phosphate + 5-amino-1-(5-phospho-beta-D-ribosyl)imidazole-4-carboxamide + L-glutamate + H(+) [RHEA:24793]
  L-glutamine + H2O = L-glutamate + NH4(+) [RHEA:15889]
Step 6 of 9: imidazoleglycerol-phosphate dehydratase (EC 4.2.1.19). Genes: hisB (I573_02069, S0P3E8)
  D-erythro-1-(imidazol-4-yl)glycerol 3-phosphate = 3-(imidazol-4-yl)-2-oxopropyl phosphate + H2O [RHEA:11040]
Step 7 of 9: histidinol-phosphate transaminase (EC 2.6.1.9). Genes: hisC (I573_02073, S0NYF3)
  L-histidinol phosphate + 2-oxoglutarate = 3-(imidazol-4-yl)-2-oxopropyl phosphate + L-glutamate [RHEA:23744]
Step 8 of 9: histidinol-phosphatase (EC 3.1.3.15). Genes: I573_02074 (S0P3F0)
  L-histidinol phosphate + H2O = L-histidinol + phosphate [RHEA:14465]
Step 9 of 9: histidinol dehydrogenase (EC 1.1.1.23). Genes: hisD (I573_02070, S0NNB1)
  L-histidinol + 2 NAD(+) + H2O = L-histidine + 2 NADH + 3 H(+) [RHEA:20641]

Not placed at a step:
Other members. Genes: hisZ (I573_02072, S0NP06)

Pathway: L-histidine biosynthesis (amino-acid biosynthesis) in Enterococcus sulfureus ATCC 49903.
